Organism: Helianthus annuus
Source: MapMan bin assignment (PLAZA 5.0)

Core oscillator protein (4):
HanXRQChr09g0264401, HanXRQChr09g0264411, HanXRQChr15g0489571, HanXRQChr15g0489581

Transcriptional CCA1 coregulator (1):
HanXRQChr16g0497681

Evening oscillator protein (2):
HanXRQChr02g0043181, HanXRQChr08g0236661

Time-of-day-dependent expressed repressor (8):
HanXRQChr12g0370381 HanXRQChr15g0465341 HanXRQChr08g0219331 HanXRQChr07g0200931 HanXRQChr14g0460851 HanXRQChr14g0453441 HanXRQChr01g0027331 HanXRQChr08g0225931

Morning element (7):
HanXRQChr03g0092361, HanXRQChr07g0198131, HanXRQChr09g0256441, HanXRQChr13g0424471, HanXRQChr14g0454301, HanXRQChr15g0468851, HanXRQChr17g0541411

Evening element (30):
HanXRQChr01g0008011, HanXRQChr01g0027091, HanXRQChr02g0047961, HanXRQChr03g0060141, HanXRQChr03g0066941, HanXRQChr04g0095061, HanXRQChr04g0118841, HanXRQChr05g0129261, HanXRQChr05g0135231, HanXRQChr05g0135771, HanXRQChr05g0139911, HanXRQChr06g0179041, HanXRQChr07g0195691, HanXRQChr08g0236141, HanXRQChr09g0249611, HanXRQChr09g0261711, HanXRQChr09g0276971, HanXRQChr10g0295841, HanXRQChr10g0319641, HanXRQChr12g0354131, HanXRQChr12g0370481, HanXRQChr12g0374161, HanXRQChr12g0381101, HanXRQChr14g0452221, HanXRQChr14g0462561,
HanXRQChr15g0479911, HanXRQChr16g0514001, HanXRQChr16g0521811, HanXRQChr17g0539091, HanXRQChr17g0565451

Regulator (2):
HanXRQChr04g0111801, HanXRQChr04g0111791

Regulator (1):
HanXRQChr17g0553851

Light-dependent regulator (1):
HanXRQChr15g0478851

MapMan bin: Multi-process regulation > circadian clock system
Identifier: 27.1
Parent bin: Multi-process regulation
Child terms with annotated genes: Multi-process regulation > circadian clock system > core oscillator protein (LHY/CCA1) (4); Multi-process regulation > circadian clock system > transcriptional CCA1 coregulator (CSU4) (1); Multi-process regulation > circadian clock system > evening oscillator protein (TOC1) (2); Multi-process regulation > circadian clock system > time-of-day-dependent expressed repressor (PRR) (8); Multi-process regulation > circadian clock system > morning element regulation (7); Multi-process regulation > circadian clock system > evening element regulation (30); Multi-process regulation > circadian clock system > circadian clock regulator (TIC) (2); Multi-process regulation > circadian clock system > circadian clock regulator (FIO1) (1); Multi-process regulation > circadian clock system > light-dependent circadian clock regulator (XCT) (1)
